L-leucine degradation in Paraphaeosphaeria sporulosa

Class: Amino-acid degradation. Proteins placed by automatic annotation (unreviewed entries).

Sub-pathway: (S)-3-hydroxy-3-methylglutaryl-CoA from 3-isovaleryl-CoA
Step 2 of 3: methylcrotonoyl-CoA carboxylase (EC 6.4.1.4). Genes: CC84DRAFT_1167353 (A0A177C664)
  3-methylbut-2-enoyl-CoA + hydrogencarbonate + ATP = 3-methyl-(2E)-glutaconyl-CoA + ADP + phosphate + H(+) [RHEA:13589]

Not placed at a step:
Member: propionyl-CoA carboxylase (EC 6.4.1.3). Genes: CC84DRAFT_1231542 (A0A177BZX3)
  butanoyl-CoA + hydrogencarbonate + ATP = (2S)-ethylmalonyl-CoA + ADP + phosphate + H(+) [RHEA:59520]
  propanoyl-CoA + hydrogencarbonate + ATP = (S)-methylmalonyl-CoA + ADP + phosphate + H(+) [RHEA:23720]
